Protein homeostasis > proteolysis > serine-type peptidase activities > S9-class plastidial glutamyl peptidase (CGEP)
Daucus carota, MapMan bin assignment (PLAZA 5.0)

Identifier: 19.4.2.10
Parent bin: Protein homeostasis > proteolysis > serine-type peptidase activities

Genes assigned to this bin (1):
- DCAR_018298
